Organism: Cyanidioschyzon merolae
Source: MapMan bin assignment (Mercator4 X4, Ensembl Plants 39)

Methionyl-tRNA formyltransferase (1):
- CYME_CMG198C (methionyl-tRNA formyltransferase)

IF-1 factor (1):
- CYME_CMD084C (chloroplast translation initiation factor IF-1)

IF-2 factor (1):
CYME_CMK228C

IF-3 factor (2):
- CYME_CMT223C (similar to translation initiation factor IF-3)
- infC (translation initiation factor 3)

MapMan bin: Protein biosynthesis > organelle translation machineries > translation initiation
Identifier: 17.6.3
Parent bin: Protein biosynthesis > organelle translation machineries
Child terms with annotated genes: Protein biosynthesis > organelle translation machineries > translation initiation > methionyl-tRNA formyltransferase (1); Protein biosynthesis > organelle translation machineries > translation initiation > IF-1 initiation factor (1); Protein biosynthesis > organelle translation machineries > translation initiation > IF-2 initiation factor (1); Protein biosynthesis > organelle translation machineries > translation initiation > IF-3 initiation factor (2)
